TCA cycle in Flavobacterium ummariense DS 12
Subsystem of EMBL GEMs Flavobacterium ummariense DS 12, a genome-scale metabolic model of Flavobacterium ummariense DS 12. It holds 3 reactions and 5 genes.
The model file names no subsystems; reactions are grouped by the subsystem or pathway that their identifiers have in BiGG, VMH, KEGG or MetaCyc, so a group may be only a fragment of its pathway.

- ATP + Bicarbonate + Pyruvate -> ADP + H+ + Oxaloacetate + Phosphate in the cytosol. Pyruvate carboxylase (EC 6.4.1.1), encoded by WP_091518616.1.
- NAD+ + Dihydrolipoamide -> H+ + NADH + Lipoamide in the cytosol. Pyruvate dehydrogenase (dihydrolipoamide dehydrogenase) reversible (EC 1.8.1.4), encoded by WP_034671907.1 or WP_091519272.1 or WP_091524731.1.
- 2-Oxoglutarate + H+ + Lipoamide <-> CO2 + S Succinyldihydrolipoamide in the cytosol. Oxoglutarate dehydrogenase (lipoamide) (EC 1.2.4.2), encoded by WP_091522918.1.

Genes: WP_091522918.1, WP_091518616.1, WP_034671907.1, WP_091519272.1, WP_091524731.1